Arginine and proline metabolism in Paraburkholderia phymatum STM815
Subsystem of EMBL GEMs Paraburkholderia phymatum STM815, a genome-scale metabolic model of Paraburkholderia phymatum STM815. It holds 37 reactions and 48 genes.
The model file names no subsystems; reactions are grouped by the subsystem or pathway that their identifiers have in BiGG, VMH, KEGG or MetaCyc, so a group may be only a fragment of its pathway.

- N2-Acetyl-L-ornithine + H2O → Acetate + Ornithine in the cytosol. Acetylornithine deacetylase (EC 3.5.1.16), encoded by WP_012405267.1.
- Carbamoyl phosphate + Ornithine ⇌ L-Citrulline + H+ + Phosphate in the cytosol. Ornithine carbamoyltransferase (EC 2.1.3.3), encoded by WP_012399946.1 or WP_012405631.1.
- L-Aspartate + ATP + L-Citrulline → AMP + N(omega)-(L-Arginino)succinate + H+ + Diphosphate in the cytosol. Argininosuccinate synthase (EC 6.3.4.5), encoded by WP_012404740.1.
- N(omega)-(L-Arginino)succinate ⇌ L-Arginine + Fumarate in the cytosol. Argininosuccinate lyase (EC 4.3.2.1), encoded by WP_012401564.1 or WP_012404740.1.
- L-Arginine + H+ → Agmatine + CO2 in the cytosol. Arginine decarboxylase (EC 4.1.1.19), encoded by WP_012405636.1.
- L-Arginine + Pyruvate ⇌ L-Alanine + 2-Oxoarginine in the cytosol. L Arginine pyruvate transaminase (EC 2.6.1.84), encoded by WP_012403550.1.
- H+ + 2-Oxoarginine → CO2 + 4-Guanidinobutanal in the cytosol. Oxoarginine decarboxylase (EC 4.1.1.75), no gene assigned.
- H2O + NAD+ + 4-Guanidinobutanal → 2 H+ + NADH + 4 Guanidinobutanoate in the cytosol. 4 Guanidinobutanoate (EC 1.2.1.54), encoded by WP_012402879.1.
- H2O + 4 Guanidinobutanoate → 4-Aminobutanoate + Urea in the cytosol. 4-Guanidinobutanoate amidinohydrolase (EC 3.5.3.7), encoded by WP_012400049.1.
- 4-Aminobutanoate + 2-Oxoglutarate → L-Glutamate + Succinic semialdehyde in the cytosol. 4-aminobutyrate transaminase (EC 2.6.1.19), encoded by WP_012400006.1 or WP_012403900.1 or WP_012404126.1 or WP_012405377.1 or WP_085965079.1.
- Acetyl-CoA + L-Glutamate → N-Acetyl-L-glutamate + CoA + H+ in the cytosol. N-acetylglutamate synthase (EC 2.3.1.1), encoded by WP_012400883.1 or WP_012402035.1.
- N-Acetyl-L-glutamate + ATP → N-Acetyl-L-glutamyl 5-phosphate + ADP in the cytosol. Acetylglutamate kinase (EC 2.7.2.8), encoded by WP_012399489.1.
- N-Acetyl-L-glutamate 5-semialdehyde + NADP+ + Phosphate ⇌ N-Acetyl-L-glutamyl 5-phosphate + H+ + NADPH in the cytosol. N-acetyl-g-glutamyl-phosphate reductase (EC 1.2.1.38), encoded by WP_012405871.1.
- N2-Acetyl-L-ornithine + 2-Oxoglutarate ⇌ N-Acetyl-L-glutamate 5-semialdehyde + L-Glutamate in the cytosol. Acetylornithine transaminase (EC 2.6.1.11), encoded by WP_012400006.1 or WP_012401179.1 or WP_085965079.1.
- N-Acetyl-L-glutamate 5-semialdehyde + H2O → Acetate + L-Glutamate 5-semialdehyde in the cytosol. N-acetylornithine deacetylase, encoded by WP_012405267.1.
- L-Glutamate 5-semialdehyde → 1-Pyrroline-5-carboxylate + H+ + H2O in the cytosol. L-glutamate 5-semialdehyde dehydratase (spontaneous), spontaneous (no gene).
- 1-Pyrroline-5-carboxylate + 2 H2O + NAD+ → L-Glutamate + H+ + NADH in the cytosol. 1-pyrroline-5-carboxylate dehydrogenase (EC 1.5.1.12), encoded by WP_012402366.1.
- ATP + L-Glutamate → ADP + L-Glutamate 5-phosphate in the cytosol. Glutamate 5-kinase (EC 2.7.2.11), encoded by WP_012402023.1.
- L-Glutamate 5-phosphate + H+ + NADPH → L-Glutamate 5-semialdehyde + NADP+ + Phosphate in the cytosol. Glutamate-5-semialdehyde dehydrogenase (EC 1.2.1.41), encoded by WP_012401959.1.
- 1-Pyrroline-5-carboxylate + 2 H+ + NADPH → NADP+ + L-Proline in the cytosol. Pyrroline-5-carboxylate reductase (EC 1.5.1.2), encoded by WP_012401894.1 or WP_041765806.1.
- FAD + L-Proline → 1-Pyrroline-5-carboxylate + FADH2 + H+ in the cytosol. Proline dehydrogenase (EC 1.5.99.8), encoded by WP_012402366.1.
- 1-Pyrroline-5-carboxylate + 2 H+ + NADH → NAD+ + L-Proline in the cytosol. Pyrroline-5-carboxylate reductase(nadh) (EC 1.5.99.8), encoded by WP_041765806.1.
- H+ + NADH + Succinic semialdehyde ⇌ Gamma-hydroxybutyrate + NAD+ in the cytosol. Gamma-hydroxybutyrate dehydrogenase (NADH) (EC 1.1.1.61), encoded by WP_012406008.1 or WP_012406009.1.
- H2O + NAD+ + Succinic semialdehyde → 2 H+ + NADH + Succinate in the cytosol. Succinate-semialdehyde dehydrogenase (NAD) (EC 1.2.1.24), encoded by WP_012404125.1 or WP_012405019.1 or WP_012405995.1.
- H2O + NADP+ + Succinic semialdehyde → 2 H+ + NADPH + Succinate in the cytosol. Succinate-semialdehyde dehydrogenase (NADP) (EC 1.2.1.79), encoded by WP_012402060.1 or WP_012403899.1 or WP_012404125.1 or WP_012404681.1 or WP_012405995.1 or WP_012406013.1.
- L-Arginine + Succinyl-CoA → CoA + H+ + N2-Succinyl-L-arginine in the cytosol. Arginine succinyltransferase (EC 2.3.1.109), encoded by WP_012401177.1.
- 2 H+ + 2 H2O + N2-Succinyl-L-arginine → CO2 + 2 Ammonium + N2-Succinyl-L-ornithine in the cytosol. Succinylarginine dihydrolase (EC 3.5.3.23), encoded by WP_012401175.1 or WP_012401179.1.
- 2-Oxoglutarate + N2-Succinyl-L-ornithine → L-Glutamate + N2-Succinyl-L-glutamate 5-semialdehyde in the cytosol. Succinylornithine transaminase (EC 2.6.1.81), encoded by WP_012401175.1 or WP_012401179.1.
- H2O + NAD+ + N2-Succinyl-L-glutamate 5-semialdehyde → 2 H+ + NADH + N2-Succinyl-L-glutamate in the cytosol. Succinylglutamic semialdehyde dehydrogenase (EC 1.2.1.71), encoded by WP_012401176.1.
- H2O + N2-Succinyl-L-glutamate → L-Glutamate + Succinate in the cytosol. Succinylglutamate desuccinylase (EC 3.5.1.96), encoded by WP_012401174.1.
- Ornithine → Ammonium + L-Proline in the cytosol. Ornithine cyclodeaminase (EC 4.3.1.12), encoded by WP_012402671.1 or WP_012403167.1.
- H+ + Ornithine → CO2 + Putrescine in the cytosol. Ornithine Decarboxylase (EC 4.1.1.17), encoded by WP_012405634.1.
- 2-Oxoglutarate + Putrescine → 4-Aminobutanal + L-Glutamate in the cytosol. Putrescine Transaminase (EC 2.6.1.82), encoded by WP_012405496.1.
- 4-Aminobutanal + H2O + NAD+ → 4-Aminobutanoate + 2 H+ + NADH in the cytosol. Aminobutyraldehyde dehydrogenase (EC 1.2.1.3), encoded by WP_012403978.1 or WP_012405713.1.
- 2-Oxoglutarate + Ornithine → L-Glutamate + L-Glutamate 5-semialdehyde in the cytosol. Ornithine transaminase (EC 2.6.1.13), encoded by WP_012400006.1 or WP_012405496.1.
- H2O + L-Prolinylglycine → Glycine + L-Proline in the cytosol. Aminopeptidase (pro-gly), encoded by WP_012401606.1 or WP_041763262.1.
- 2 ATP + L-Glutamine + H2O + Bicarbonate → 2 ADP + Carbamoyl phosphate + L-Glutamate + 2 H+ + Phosphate in the cytosol. Carbamoyl-phosphate synthase (glutamine-hydrolysing) (EC 6.3.5.5), encoded by WP_012400281.1 or WP_012400282.1 or WP_012404008.1 or (WP_012400281.1 and WP_012400282.1).